AGORA2 Streptococcus australis ATCC 700641: Cholesterol metabolism
Organism: Streptococcus australis ATCC 700641
4 reactions and 2 genes.

- Dimethylallyl diphosphate + Isopentenyl diphosphate → Geranyl diphosphate + Diphosphate in the cytosol. Dimethylallyltranstransferase (EC 2.5.1.1), encoded by g.3629.peg.221 and unknown gene and g.3629.peg.221 and g.3629.peg.221.
- Geranyl diphosphate + Isopentenyl diphosphate → Farnesyl diphosphate + Diphosphate in the cytosol. Geranyltranstransferase (EC 2.5.1.10), encoded by (g.3629.peg.221 and g.3629.peg.221 and unknown gene and g.3629.peg.221) or g.3629.peg.221.
- Farnesyl diphosphate + Isopentenyl diphosphate → 2-trans,6-trans,10-trans-geranylgeranyl diphosphate(3-) + Diphosphate in the cytosol. Farnesyltranstransferase (EC 2.5.1.29), encoded by g.3629.peg.221.
- Farnesyl diphosphate + Isopentenyl diphosphate → Diphosphate + trans,trans,cis-Geranylgeranyl diphosphate in the cytosol. Farnesyltranstransferase (Trans, Trans, Cis-Geranylgeranyl Diphosphate-Generating) (EC 2.5.1.-), encoded by g.3629.peg.1276.